Organism: Vaccinium macrocarpon
Source: MapMan bin assignment (PLAZA 5.0)

Genes assigned to this bin (10):
vmacro00567, vmacro01977, vmacro04377, vmacro05776, vmacro06660, vmacro08231, vmacro15283, vmacro18216, vmacro18440, vmacro20495

MapMan bin: Protein modification > hydroxylation > prolyl hydroxylase
Identifier: 18.9.1
Parent bin: Protein modification > hydroxylation
